Lipopolysaccharide biosynthesis in Larkinella rosea

Class: Bacterial outer membrane biogenesis. Proteins placed by automatic annotation (unreviewed entries).

Member: 3-deoxy-8-phosphooctulonate synthase (EC 2.5.1.55). Genes: EHT25_12575 (A0A3P1BTZ6)
  D-arabinose 5-phosphate + phosphoenolpyruvate + H2O = 3-deoxy-alpha-D-manno-2-octulosonate-8-phosphate + phosphate [RHEA:14053]
